Na+-translocating Fd:NADH oxidoreductase in Flavivirga eckloniae ECD14

Genome GCF_002886045.1 (Bacteroidota); 1 of 6 orthologous groups present.

- RnfG, Na+-translocating ferredoxin:NAD+ oxidoreductase RNF, RnfG subunit (COG4659; EC 7.2.1.2): C1H87_RS04855 (WP_233783351.1, 170 aa)
  2 reduced [2Fe-2S]-[ferredoxin] + Na(+)(in) + NAD(+) + H(+) = 2 oxidized [2Fe-2S]-[ferredoxin] + Na(+)(out) + NADH
Not found in this genome: RnfA (COG4657), RnfB (COG2878), RnfC (COG4656), RnfD (COG4658), RnfE (COG4660)
